A KEGG organism pathway
Organism: Nitrosopumilus adriaticus (Prokaryotes > Archaea > Nitrososphaerota > Nitrosopumilus)
Derived from the reference map by orthology, which does not show that the pathway is active here.

Reaction sequence 1 (genes listed for only part of it)
(1) L-Aspartate => 4-Phospho-L-aspartate. ATP + L-Aspartate <=> ADP + 4-Phospho-L-aspartate (R00480, EC 2.7.2.4). Catalysed by aspartate kinase: NADRNF5_0115, NADRNF5_2066.
(2) 4-Phospho-L-aspartate => L-Aspartate 4-semialdehyde. L-Aspartate 4-semialdehyde + Orthophosphate + NADP+ <=> 4-Phospho-L-aspartate + NADPH + H+ (R02291, EC 1.2.1.11). Catalysed by aspartate-semialdehyde dehydrogenase: asd (NADRNF5_0306).
(3) L-Aspartate 4-semialdehyde <=> L-Homoserine. L-Homoserine + NAD+ <=> L-Aspartate 4-semialdehyde + NADH + H+ (R01773, EC 1.1.1.3). Catalysed by homoserine dehydrogenase: hom (NADRNF5_1446). Alternatively: L-Homoserine + NADP+ <=> L-Aspartate 4-semialdehyde + NADPH + H+ (R01775, EC 1.1.1.3). Catalysed by homoserine dehydrogenase: hom.
(4) L-Homoserine <=> O-Succinyl-L-homoserine. Reaction R01777. No gene is listed for this step.
(5) O-Succinyl-L-homoserine => L-Cystathionine. Reaction R03260. No gene is listed for this step.
(6) From the product of step 3: L-Homoserine => O-Phospho-L-homoserine. ATP + L-Homoserine <=> ADP + O-Phospho-L-homoserine (R01771, EC 2.7.1.39). Catalysed by homoserine kinase: thrB (NADRNF5_0027).
(7) O-Phospho-L-homoserine => L-Cystathionine. Reaction R13363. No gene is listed for this step.
(8) L-Cystathionine => L-Homocysteine. Reaction R01286. No gene is listed for this step.
(9) L-Homocysteine => L-Methionine. Reaction R00946 or R04405. No gene is listed for this step.

Reaction sequence 2 (genes listed for only part of it)
(1) L-Methionine => S-Adenosyl-L-methionine. Orthophosphate + Diphosphate + S-Adenosyl-L-methionine <=> ATP + L-Methionine + H2O (R00177, EC 2.5.1.6). Catalysed by S-adenosylmethionine synthetase: metK (NADRNF5_2191).
(2) S-Adenosyl-L-methionine => S-Adenosyl-L-homocysteine. Reaction R04858. No gene is listed for this step.
(3) S-Adenosyl-L-homocysteine => L-Homocysteine. S-Adenosyl-L-homocysteine + H2O <=> Adenosine + L-Homocysteine (R00192, EC 3.13.2.1). Catalysed by adenosylhomocysteinase: ahcY (NADRNF5_0990).
(4) L-Serine + L-Homocysteine => L-Cystathionine. Reaction R01290. No gene is listed for this step.

Further reactions
  5'-Methylthioadenosine => S-Methyl-5-thio-D-ribose 1-phosphate. 5'-Methylthioadenosine + Orthophosphate <=> Adenine + S-Methyl-5-thio-D-ribose 1-phosphate (R01402, EC 2.4.2.28). Catalysed by 5'-methylthioadenosine phosphorylase: mtnP (NADRNF5_0479).
  S-Methyl-5-thio-D-ribose 1-phosphate <=> S-Methyl-5-thio-D-ribulose 1-phosphate (R04420, EC 5.3.1.23). Catalysed by methylthioribose-1-phosphate isomerase: mtnA (NADRNF5_2112).
  O-Acetyl-L-serine + Hydrogen sulfide => L-Cysteine. O-Acetyl-L-serine + Hydrogen sulfide <=> L-Cysteine + Acetate (R00897, EC 2.5.1.47). Catalysed by cysteine synthase: NADRNF5_0375.
  2-Oxobutanoate <=> (S)-2-Aminobutanoate. (S)-2-Aminobutanoate + 2-Oxoglutarate <=> 2-Oxobutanoate + L-Glutamate (R10991, EC 2.6.1.42). Catalysed by branched-chain amino acid aminotransferase: ilvE (NADRNF5_2000), ilvE (NADRNF5_2064).
  3-Sulfino-L-alanine => 3-Sulfinylpyruvate. 3-Sulfino-L-alanine + 2-Oxoglutarate <=> 3-Sulfinylpyruvate + L-Glutamate (R02619, EC 2.6.1.1). Catalysed by aspartate aminotransferase: NADRNF5_1188, NADRNF5_1606, NADRNF5_1634.
  Mercaptopyruvate => Pyruvate. Mercaptopyruvate + Thioredoxin <=> Hydrogen sulfide + Pyruvate + Thioredoxin disulfide (R03105, EC 2.8.1.2). Catalysed by thiosulfate/3-mercaptopyruvate sulfurtransferase: NADRNF5_0182, NADRNF5_1472, NADRNF5_1733, NADRNF5_1736.
  L-Cysteine <=> Mercaptopyruvate. L-Cysteine + 2-Oxoglutarate <=> Mercaptopyruvate + Glutamate (R00896, EC 2.6.1.1). Catalysed by aspartate aminotransferase: NADRNF5_1188, NADRNF5_1606, NADRNF5_1634.
  L-Cysteate <=> 3-Sulfopyruvate. L-Cysteate + 2-Oxoglutarate <=> 3-Sulfopyruvate + L-Glutamate (R02433, EC 2.6.1.1). Catalysed by aspartate aminotransferase: NADRNF5_1188, NADRNF5_1606, NADRNF5_1634.
  3-Phosphonooxypyruvate <=> 3-Phospho-D-glycerate. 3-Phospho-D-glycerate + NAD+ <=> 3-Phosphonooxypyruvate + NADH + H+ (R01513, EC 1.1.1.95). Catalysed by D-3-phosphoglycerate dehydrogenase / 2-oxoglutarate reductase: NADRNF5_0686.
  O-Phospho-L-serine => L-Cysteine. O-Phospho-L-serine + Hydrogen sulfide <=> L-Cysteine + Orthophosphate (R07274, EC 2.5.1.47). Catalysed by cysteine synthase: NADRNF5_0375.
  O-Acetyl-L-serine => S-Sulfo-L-cysteine. O-Acetyl-L-serine + Thiosulfate <=> S-Sulfo-L-cysteine + Acetate (R03132, EC 2.5.1.144). Catalysed by S-sulfo-L-cysteine synthase (O-acetyl-L-serine-dependent): cysM (NADRNF5_1485).
  (2R)-3-Sulfolactate <=> 3-Sulfopyruvate. (2R)-3-Sulfolactate + NAD+ <=> 3-Sulfopyruvate + NADH + H+ (R07136, EC 1.1.1.37). Catalysed by malate dehydrogenase: NADRNF5_1476, mdh (NADRNF5_1914).

Compounds on the reference map, across all species
S-Adenosyl-L-methionine; S-Adenosyl-L-homocysteine; Pyruvate; L-Alanine; L-Aspartate; Glutathione; Sulfate; L-Serine; L-Methionine; Sulfite; L-Cysteine; 2-Oxobutanoate; L-Homocysteine; 5'-Methylthioadenosine; 3-Phospho-D-glycerate; L-Homoserine; Hydrogen sulfide; Methanethiol; L-Aspartate 4-semialdehyde; L-Cystine; L-Cysteate; 3-Sulfino-L-alanine; D-Cysteine; Mercaptopyruvate; O-Acetyl-L-serine; O-Phospho-L-serine; O-Acetyl-L-homoserine; O-Succinyl-L-homoserine; S-Adenosylmethioninamine; 4-Methylthio-2-oxobutanoic acid; 1-Aminocyclopropane-1-carboxylate; L-Homocystine; Thiocysteine; Dehydroalanine; L-Cystathionine; (S)-2-Aminobutanoate; L-Methionine S-oxide; 4-Phospho-L-aspartate; 5-Methylthio-D-ribose; N-Formylmethionine; 3-Phosphonooxypyruvate; S-Inosyl-L-homocysteine; S-Ribosyl-L-homocysteine; S-Methyl-5-thio-D-ribose 1-phosphate; S-Methyl-5-thio-D-ribulose 1-phosphate; Nicotianamine; Aminoacyl-L-methionine; S-Glutathionyl-L-cysteine; 3-Sulfinylpyruvate; 3-Sulfopyruvate; 3-Mercaptolactate; S-Sulfo-L-cysteine; Ethylene; 3-(Methylthio)propanoate; Sulfur dioxide; 1-Deoxy-D-xylulose 5-phosphate; HSO3-; (S)-3-Sulfolactate; (2R)-3-Sulfolactate; 1,2-Dihydroxy-5-(methylthio)pent-1-en-3-one; 2,3-Diketo-5-methylthiopentyl-1-phosphate; 2-Hydroxy-3-keto-5-methylthiopentenyl-1-phosphate; N-Acyl-L-homoserine lactone; 5'-S-Methyl-5'-thioinosine; gamma-L-Glutamyl-L-2-aminobutyrate; Ophthalmate; S-Methyl-1-thio-D-xylulose 5-phosphate

Name of this pathway: Cysteine and methionine metabolism - Nitrosopumilus adriaticus
KEGG pathway nin00270
Class: Metabolism > Amino acid metabolism

Cysteine and methionine are sulfur-containing amino acids. Cysteine is synthesized from serine through different pathways in different organism groups. In bacteria and plants, cysteine is converted from serine (via acetylserine) by transfer of hydrogen sulfide. In animals, methionine-derived homocysteine is used as sulfur source and its condensation product with serine (cystathionine) is converted to cysteine. Cysteine is metabolized to pyruvate in multiple routes. Methionine is an essential amino acid, which animals cannot synthesize. In bacteria and plants, methionine is synthesized from aspartate. S-Adenosylmethionine (SAM), synthesized from methionine and ATP, is a methyl group donor in many important transfer reactions including DNA methylation for regulation of gene expression. SAM may also be used to regenerate methionine in the methionine salvage pathway.

Related pathways
  Glycolysis / Gluconeogenesis; Alanine, aspartate and glutamate metabolism; Glycine, serine and threonine metabolism; Valine, leucine and isoleucine biosynthesis; Taurine and hypotaurine metabolism; Glutathione metabolism; Pyruvate metabolism; Propanoate metabolism; Pantothenate and CoA biosynthesis; Terpenoid backbone biosynthesis; Sulfur metabolism
